Pathway: Pentose and glucuronate interconversions - Phanerochaete carnosa
KEGG pathway pco00040
Organism: Phanerochaete carnosa (Eukaryotes > Fungi > Basidiomycetes > Agaricomycetes)
Genes are placed on KEGG's reference pathway by orthology. The organism may not use every step.
Class: Metabolism > Carbohydrate metabolism

[Galacturonate degradation, fungi, galacturonate => glycerol (module M00630, partly present)]
1) D-Galacturonate => L-Galactonate. L-Galactonate + NADP+ <=> D-Galacturonate + NADPH + H+ (R07676, EC 1.1.1.-). Catalysed by D-galacturonate reductase: PHACADRAFT_247231. Alternatively: L-Galactonate + NAD+ <=> D-Galacturonate + NADH + H+ (R10565, EC 1.1.1.-). Catalysed by D-galacturonate reductase: PHACADRAFT_247231.
2) L-Galactonate => 2-Dehydro-3-deoxy-L-galactonate. Reaction R10532. No gene is listed for this step.
3) 2-Dehydro-3-deoxy-L-galactonate => L-Glyceraldehyde. Reaction R10550. No gene is listed for this step.
4) L-Glyceraldehyde => Glycerol. L-Glyceraldehyde + NADPH + H+ <=> Glycerol + NADP+ (R10563, EC 1.1.1.372). Catalysed by L-glyceraldehyde reductase: PHACADRAFT_260185.

[Pectin degradation (module M00081, partly present)]
1) Pectin => Pectate. Pectin + n H2O <=> n Methanol + Pectate (R02362, EC 3.1.1.11). Catalysed by pectinesterase: PHACADRAFT_198942.
2) Pectate => Digalacturonate. Reaction R02360. No gene is listed for this step.
3) Digalacturonate => D-Galacturonate. Digalacturonate + H2O <=> 2 D-Galacturonate (R07413, EC 3.2.1.67). Catalysed by galacturan 1,4-alpha-galacturonidase: PHACADRAFT_116533, PHACADRAFT_82797, PHACADRAFT_253878.

[Further reactions]
UDP-glucose <=> UDP-glucuronate. UDP-glucose + H2O + 2 NAD+ <=> UDP-glucuronate + 2 NADH + 2 H+ (R00286, EC 1.1.1.22). Catalysed by UDPglucose 6-dehydrogenase: PHACADRAFT_254059.
D-Glucuronate <=> L-Gulonate. L-Gulonate + NADP+ <=> D-Glucuronate + NADPH + H+ (R01481, EC 1.1.1.2). Catalysed by alcohol dehydrogenase (NADP+): PHACADRAFT_170038, PHACADRAFT_151139.
Xylitol <=> D-Xylulose. Xylitol + NAD+ <=> D-Xylulose + NADH + H+ (R01896, EC 1.1.1.14, 1.1.1.9). Catalysed by L-iditol 2-dehydrogenase: PHACADRAFT_251356; D-xylulose reductase: PHACADRAFT_249477.
D-Xylulose <=> D-Xylulose 5-phosphate. ATP + D-Xylulose <=> ADP + D-Xylulose 5-phosphate (R01639, EC 2.7.1.17). Catalysed by xylulokinase: PHACADRAFT_264538, PHACADRAFT_262952.
D-Glucose 1-phosphate => UDP-glucose. UTP + D-Glucose 1-phosphate <=> Diphosphate + UDP-glucose (R00289, EC 2.7.7.9). Catalysed by UTP--glucose-1-phosphate uridylyltransferase: PHACADRAFT_257425, PHACADRAFT_258540.
Xylitol <=> D-Xylose. Xylitol + NADP+ <=> D-Xylose + NADPH + H+ (R01431, EC 1.1.1.307, 1.1.1.431). Catalysed by D-xylose reductase: PHACADRAFT_266555, PHACADRAFT_82194.
D-Xylose => Xylitol. Xylitol + NAD+ <=> D-Xylose + NADH + H+ (R09477, EC 1.1.1.307, 1.1.1.430). Catalysed by D-xylose reductase: PHACADRAFT_266555, PHACADRAFT_82194.
Pectate => D-Galacturonate. Pectate + H2O <=> D-Galacturonate + Pectate (R01982, EC 3.2.1.67). Catalysed by galacturan 1,4-alpha-galacturonidase: PHACADRAFT_116533, PHACADRAFT_82797, PHACADRAFT_253878.
2-Dehydro-3-deoxy-D-gluconate <=> (4S)-4,6-Dihydroxy-2,5-dioxohexanoate. 2-Dehydro-3-deoxy-D-gluconate + NAD+ <=> (4S)-4,6-Dihydroxy-2,5-dioxohexanoate + NADH + H+ (R01542, EC 1.1.1.127). Catalysed by 2-dehydro-3-deoxy-D-gluconate 5-dehydrogenase: PHACADRAFT_251350.
D-Ribulose 5-phosphate <=> D-Xylulose 5-phosphate (R01529, EC 5.1.3.1). Catalysed by ribulose-phosphate 3-epimerase: PHACADRAFT_247708.
D-Ribulose <=> D-Ribulose 5-phosphate. ATP + D-Ribulose <=> ADP + D-Ribulose 5-phosphate (R01526, EC 2.7.1.47). Catalysed by D-ribulokinase: PHACADRAFT_137471.
D-Arabitol <=> D-Xylulose. D-Arabitol + NADP+ <=> D-Xylulose + NADPH + H+ (R07143, EC 1.1.1.287). Catalysed by D-arabinitol dehydrogenase (NADP+): PHACADRAFT_253802, PHACADRAFT_142124.
D-Arabitol <=> D-Ribulose. D-Arabitol + NADP+ <=> D-Ribulose + NADPH + H+ (R07144, EC 1.1.1.287). Catalysed by D-arabinitol dehydrogenase (NADP+): PHACADRAFT_253802, PHACADRAFT_142124.
